# Propanoate metabolism - Rhinolophus ferrumequinum (greater horseshoe bat)
KEGG pathway rfq00640
Organism: Rhinolophus ferrumequinum (greater horseshoe bat) (Eukaryotes > Animals > Mammals > Chiroptera)
Derived from the reference map by orthology, which does not show that the pathway is active here.
Class: Metabolism > Carbohydrate metabolism

## Propanoyl-CoA metabolism, propanoyl-CoA => succinyl-CoA (module M00741, complete in this genome)
Step 1: Propanoyl-CoA => (S)-Methylmalonyl-CoA. ATP + Propanoyl-CoA + HCO3- <=> ADP + Orthophosphate + (S)-Methylmalonyl-CoA (R01859, EC 6.4.1.3). Catalysed by propionyl-CoA carboxylase alpha subunit: PCCA (117021263); propionyl-CoA carboxylase beta subunit: PCCB (117036773).
Step 2: (S)-Methylmalonyl-CoA <=> (R)-Methylmalonyl-CoA. (R)-Methylmalonyl-CoA <=> (S)-Methylmalonyl-CoA (R02765, EC 5.1.99.1). Catalysed by methylmalonyl-CoA/ethylmalonyl-CoA epimerase: MCEE (117018754).
Step 3: (R)-Methylmalonyl-CoA <=> Succinyl-CoA (R00833, EC 5.4.99.2). Catalysed by methylmalonyl-CoA mutase: MMUT (117020326).

## Malonate semialdehyde pathway, propanoyl-CoA => acetyl-CoA (module M00013, partly present)
Step 1: Propanoyl-CoA <=> Propenoyl-CoA. Electron-transferring flavoprotein + Propanoyl-CoA <=> Reduced electron-transferring flavoprotein + Propenoyl-CoA (R04432, EC 1.3.8.1). Catalysed by butyryl-CoA dehydrogenase: ACADS (117017862). Alternatively: Propanoyl-CoA + Oxygen <=> Propenoyl-CoA + Hydrogen peroxide (R12356, EC 1.3.3.6). Catalysed by acyl-CoA oxidase: ACOX1 (117013010), ACOX3 (117022138).
Step 2: Propenoyl-CoA <=> 3-Hydroxypropionyl-CoA. 3-Hydroxypropionyl-CoA <=> Propenoyl-CoA + H2O (R03045, EC 4.2.1.17). Catalysed by enoyl-CoA hydratase: ECHS1 (117036306); enoyl-CoA hydratase / 3-hydroxyacyl-CoA dehydrogenase / 3,2-trans-enoyl-CoA isomerase: EHHADH (117036016); enoyl-CoA hydratase / long-chain 3-hydroxyacyl-CoA dehydrogenase: HADHA (117033224).
Step 3: 3-Hydroxypropionyl-CoA => 3-Hydroxypropanoate. 3-Hydroxypropanoate + CoA <=> 3-Hydroxypropionyl-CoA + H2O (R03158, EC 3.1.2.4). Catalysed by 3-hydroxyisobutyryl-CoA hydrolase: HIBCH (117025706).
Step 4: 3-Hydroxypropanoate <=> 3-Oxopropanoate. Reaction R01608. No gene is listed for this step.
Step 5: 3-Oxopropanoate => Acetyl-CoA. 3-Oxopropanoate + CoA + NAD+ <=> Acetyl-CoA + CO2 + NADH + H+ (R00705, EC 1.2.1.18, 1.2.1.27). Catalysed by malonate-semialdehyde dehydrogenase (acetylating) / methylmalonate-semialdehyde dehydrogenase: ALDH6A1 (117023796). Alternatively: 3-Oxopropanoate + CoA + NADP+ <=> Acetyl-CoA + CO2 + NADPH + H+ (R00706, EC 1.2.1.18). Catalysed by malonate-semialdehyde dehydrogenase (acetylating) / methylmalonate-semialdehyde dehydrogenase: ALDH6A1.

## Further reactions
* Propanoyl-CoA <=> Propionyladenylate. Propionyladenylate + CoA <=> AMP + Propanoyl-CoA (R00926, EC 6.2.1.1, 6.2.1.17). Catalysed by acetyl-CoA synthetase: ACSS2 (117015953), ACSS1 (117015959); propionyl-CoA synthetase: ACSS3 (117029018).
* Propionyladenylate <=> Propanoate. ATP + Propanoate <=> Diphosphate + Propionyladenylate (R01354, EC 6.2.1.1, 6.2.1.17). Catalysed by acetyl-CoA synthetase: ACSS2, ACSS1; propionyl-CoA synthetase: ACSS3.
* Thiamin diphosphate + 2-Oxobutanoate => 2-(alpha-Hydroxypropyl)thiamine diphosphate. 2-Oxobutanoate + Thiamin diphosphate <=> 2-(alpha-Hydroxypropyl)thiamine diphosphate + CO2 (R10996, EC 1.2.4.4). Catalysed by 2-oxoisovalerate dehydrogenase E1 component subunit alpha: BCKDHA (117035085); 2-oxoisovalerate dehydrogenase E1 component subunit beta: BCKDHB (117020824).
* 2-(alpha-Hydroxypropyl)thiamine diphosphate + Enzyme N6-(lipoyl)lysine <=> Enzyme N6-(S-propyldihydrolipoyl)lysine + Thiamin diphosphate (R10997, EC 1.2.4.4). Catalysed by 2-oxoisovalerate dehydrogenase E1 component subunit alpha: BCKDHA; 2-oxoisovalerate dehydrogenase E1 component subunit beta: BCKDHB.
* Enzyme N6-(S-propyldihydrolipoyl)lysine => Enzyme N6-(dihydrolipoyl)lysine + Propanoyl-CoA. Propanoyl-CoA + Enzyme N6-(dihydrolipoyl)lysine <=> CoA + Enzyme N6-(S-propyldihydrolipoyl)lysine (R10998, EC 2.3.1.168). Catalysed by 2-oxoisovalerate dehydrogenase E2 component (dihydrolipoyl transacylase): DBT (117015272).
* Enzyme N6-(dihydrolipoyl)lysine => Enzyme N6-(lipoyl)lysine. Enzyme N6-(dihydrolipoyl)lysine + NAD+ <=> Enzyme N6-(lipoyl)lysine + NADH + H+ (R07618, EC 1.8.1.4). Catalysed by dihydrolipoyl dehydrogenase: DLD (117012167).
* beta-Alanine <=> 3-Oxopropanoate. beta-Alanine + 2-Oxoglutarate <=> 3-Oxopropanoate + L-Glutamate (R00908, EC 2.6.1.19). Catalysed by 4-aminobutyrate aminotransferase / (S)-3-amino-2-methylpropionate transaminase: ABAT (117019468).
* Acetyl-CoA => Malonyl-CoA. ATP + Acetyl-CoA + HCO3- <=> ADP + Orthophosphate + Malonyl-CoA (R00742, EC 6.4.1.2). Catalysed by acetyl-CoA carboxylase / biotin carboxylase 2: ACACB (117017281); acetyl-CoA carboxylase / biotin carboxylase 1: ACACA (117013512).
* Malonyl-CoA => Acetyl-CoA. Malonyl-CoA <=> Acetyl-CoA + CO2 (R00233, EC 4.1.1.9). Catalysed by malonyl-CoA decarboxylase: MLYCD (117034413).
* (S)-Methylmalonyl-CoA => Propanoyl-CoA. (S)-Methylmalonyl-CoA <=> Propanoyl-CoA + CO2 (R00923, EC 4.1.1.-). Catalysed by ethylmalonyl-CoA/methylmalonyl-CoA decarboxylase: ECHDC1 (117020475).
* (S)-Methylmalonate semialdehyde => Propanoyl-CoA. (S)-Methylmalonate semialdehyde + CoA + NAD+ <=> Propanoyl-CoA + CO2 + NADH + H+ (R00935, EC 1.2.1.27). Catalysed by malonate-semialdehyde dehydrogenase (acetylating) / methylmalonate-semialdehyde dehydrogenase: ALDH6A1.
* Succinate <=> Succinyl-CoA. GTP + Succinate + CoA <=> GDP + Orthophosphate + Succinyl-CoA (R00432, EC 6.2.1.4). Catalysed by succinyl-CoA synthetase alpha subunit: SUCLG1 (117033102); succinyl-CoA synthetase beta subunit: SUCLA2 (117021488), SUCLG2 (117037162).
* 2-Hydroxybutanoic acid <=> 2-Oxobutanoate. 2-Hydroxybutanoic acid + NAD+ <=> 2-Oxobutanoate + NADH + H+ (R01000, EC 1.1.1.27). Catalysed by L-lactate dehydrogenase: 117012103, 117020741, 117025198, LDHB (117029227), 117029673, 117030307, 117030373, 117033104, 117034307, 117034517, 117038106.

## Modules complete in this genome
* Propanoyl-CoA metabolism, propanoyl-CoA => succinyl-CoA (M00741)
